FMN biosynthesis in Thermasporomyces composti

Class: Cofactor biosynthesis. Proteins placed by automatic annotation (unreviewed entries).

Sub-pathway: FMN from riboflavin (ATP route)
Step 1 of 1: riboflavin kinase (EC 2.7.1.26); FAD synthase (EC 2.7.7.2). Genes: DFJ64_0519 (A0A3D9V0U9)
  riboflavin + ATP = FMN + ADP + H(+) [RHEA:14357]
  FMN + ATP + H(+) = FAD + diphosphate [RHEA:17237]
